Organism: Penaeus vannamei. Proteins placed by automatic annotation (unreviewed entries).

Sub-pathway: sn-glycerol 3-phosphate from glycerol
Step 1 of 1: glycerol kinase (EC 2.7.1.30). Genes: C7M84_016241 (A0A3R7PB92)
  glycerol + ATP = sn-glycerol 3-phosphate + ADP + H(+) [RHEA:21644]

Pathway: glycerol degradation via glycerol kinase pathway (polyol metabolism) in Penaeus vannamei.
